# Protein homeostasis > ubiquitin-proteasome system > 26S proteasome > 19S regulatory particle > non-ATPase components > regulatory component RPN10

Organism: Quercus lobata
Source: MapMan bin assignment (PLAZA 5.0)

Genes assigned to this bin (2):
- RPN10 (regulatory particle non-ATPase 10)
- LOC115993568 (26S proteasome non-ATPase regulatory subunit 4 homolog)

Identifier: 19.2.5.2.2.9
Parent bin: Protein homeostasis > ubiquitin-proteasome system > 26S proteasome > 19S regulatory particle > non-ATPase components
